Glycerolipid metabolism in Crotalus horridus

Class: Lipid metabolism. Proteins placed by automatic annotation (unreviewed entries).

Member: diacylglycerol kinase (ATP) (EC 2.7.1.107); acylglycerol kinase (EC 2.7.1.94); ceramide kinase (EC 2.7.1.138). Genes: T1E7E8
  a 1,2-diacyl-sn-glycerol + ATP = a 1,2-diacyl-sn-glycero-3-phosphate + ADP + H(+) [RHEA:10272]
  1,2-di-(9Z-octadecenoyl)-sn-glycerol + ATP = 1,2-di-(9Z-octadecenoyl)-sn-glycero-3-phosphate + ADP + H(+) [RHEA:40327]
  a monoacylglycerol + ATP = a monoacyl-sn-glycero-3-phosphate + ADP + H(+) [RHEA:19293]
  1-hexadecanoyl-sn-glycerol + ATP = 1-hexadecanoyl-sn-glycero-3-phosphate + ADP + H(+) [RHEA:43308]
  N-(hexanoyl)sphing-4-enine + ATP = N-hexanoylsphing-4-enine 1-phosphate + ADP + H(+) [RHEA:43312]
  2-(5Z,8Z,11Z,14Z-eicosatetraenoyl)-glycerol + ATP = 2-(5Z,8Z,11Z,14Z-eicosatetraenoyl)-sn-glycero-3-phosphate + ADP + H(+) [RHEA:43316]
  a 1-acyl-sn-glycerol + ATP = a 1-acyl-sn-glycero-3-phosphate + ADP + H(+) [RHEA:33747]
  1-(5Z,8Z,11Z,14Z-eicosatetraenoyl)-sn-glycerol + ATP = 1-(5Z,8Z,11Z,14Z-eicosatetraenoyl)-sn-glycero-3-phosphate + ADP + H(+) [RHEA:43328]
  1-(9Z-octadecenoyl)-sn-glycerol + ATP = 1-(9Z-octadecenoyl)-sn-glycero-3-phosphate + ADP + H(+) [RHEA:41079]
  an N-acylsphing-4-enine + ATP = an N-acylsphing-4-enine 1-phosphate + ADP + H(+) [RHEA:17929]
  a 2-acylglycerol + ATP = a 2-acyl-sn-glycerol 3-phosphate + ADP + H(+) [RHEA:39847]
